RNA degradation - Sphingobacterium faecium
KEGG pathway sfae03018
Organism: Sphingobacterium faecium (Prokaryotes > Bacteria > Bacteroidota > Sphingobacterium)
The steps and any description are KEGG's general ones. This genome's genes are matched to them by orthology.
Class: Genetic Information Processing > Folding, sorting and degradation

The correct processing, quality control and turnover of cellular RNA molecules are critical to many aspects in the expression of genetic information. In eukaryotes, two major pathways of mRNA decay exist and both pathways are initiated by poly(A) shortening of the mRNA. In the 5' to 3' pathway, this is followed by decapping which then permits the 5' to 3' exonucleolytic degradation of transcripts. In the 3' to 5' pathway, the exosome, a large multisubunit complex, plays a key role. The exosome exists in archaeal cells, too. In bacteria, endoribonuclease E, a key enzyme involved in RNA decay and processing, organizes a protein complex called degradosome. RNase E or R interacts with the phosphate-dependent exoribonuclease polynucleotide phosphorylase, DEAD-box helicases, and additional factors in the RNA-degrading complex.

Genes
- eno (MUK51_10470): phosphopyruvate hydratase [K01689; EC 4.2.1.11]
- pnp (MUK51_15560): polyribonucleotide nucleotidyltransferase [K00962; EC 2.7.7.8]
- MUK51_01180: DEAD/DEAH box helicase [K11927; EC 5.6.2.7]
- MUK51_03690: DEAD/DEAH box helicase [K11927; EC 5.6.2.7]
- MUK51_08150: DEAD/DEAH box helicase [K11927; EC 5.6.2.7]
- MUK51_13230: DEAD/DEAH box helicase [K11927; EC 5.6.2.7]
- MUK51_15100: DEAD/DEAH box helicase [K11927; EC 5.6.2.7]
- rnr (MUK51_02310): ribonuclease R [K12573; EC 3.1.13.1]
- MUK51_13780: DEAD/DEAH box helicase [K05592; EC 5.6.2.7]
- recQ (MUK51_04395): DNA helicase RecQ [K03654; EC 5.6.2.4]
- MUK51_14175: RecQ family ATP-dependent DNA helicase [K03654; EC 5.6.2.4]
- rho (MUK51_13410): transcription termination factor Rho [K03628]
- rny (MUK51_03655): ribonuclease Y [K18682; EC 3.1.-.-]
- pfkA (MUK51_05490): 6-phosphofructokinase [K00850; EC 2.7.1.11]
- pfkA (MUK51_18915): 6-phosphofructokinase [K00850; EC 2.7.1.11]
- dnaK (MUK51_20830): molecular chaperone DnaK [K04043]
- groL (MUK51_16935): chaperonin GroEL [K04077; EC 5.6.1.7]
- ppk1 (MUK51_03815): polyphosphate kinase 1 [K00937; EC 2.7.4.1]
- ppk2 (MUK51_11485): polyphosphate kinase 2 [K22468; EC 2.7.4.34]
